One subsystem of ecHumanGEM (ecModels, model), a genome-scale metabolic model of Homo sapiens: 394 reactions and 94 genes (part 2 of 2).

213. RE2444, EC 2.5.1.18
   H2O + 5-Ht-Moduline → L-Leucyl-L-Serine + L-Alanyl-L-Leucine  (cytosol)

214. RE2444C (reversible), EC 2.5.1.18
   L-Leucyl-L-Serine + L-Alanyl-L-Leucine → H2O + 5-Ht-Moduline  (cytosol)

215. RE3515, EC 1.14.13.30
   3-(Methylthio)Propionate → Methanethiol + Acrylate  (cytosol)

216. RE3515C (reversible), EC 1.14.13.30
   Methanethiol + Acrylate → 3-(Methylthio)Propionate  (cytosol)

217. Band Membrane Protein-Methyltransferase
   SAM + Band Membrane Protein (Universal, Erythrocyte --> 2.1,3,4.1) → H+ + SAH + Band Membrane Protein (Methylated, Universal, Erythrocyte -> 2.1,3,4.1)  (cytosol)

218. Band Membrane Protein-Methyltransferase (reversible)
   H+ + SAH + Band Membrane Protein (Methylated, Universal, Erythrocyte -> 2.1,3,4.1) → SAM + Band Membrane Protein (Universal, Erythrocyte --> 2.1,3,4.1)  (cytosol)

219. Transport of De-Fuc Form of Pa6, Lysosomal
   de-Fuc form of PA6 (wo peptide linkage) [cytosol] → de-Fuc form of PA6 (wo peptide linkage) [lysosome]

220. Transport of De-Fuc Form of Pa6, Lysosomal (reversible)
   de-Fuc form of PA6 (wo peptide linkage) [lysosome] → de-Fuc form of PA6 (wo peptide linkage) [cytosol]

221. (No1)
   H+ [mitochondria] + NADP+ [mitochondria] + 2 reduced ferredoxin [mitochondria] + 1.1067e-06 prot_P22570 [cytosol] → NADPH [mitochondria] + 2 oxidized ferredoxin [mitochondria]
   Genes: FDXR

222. (reversible) (No1)
   NADPH [mitochondria] + 2 oxidized ferredoxin [mitochondria] + 1.5518e-06 prot_P22570 [cytosol] → H+ [mitochondria] + NADP+ [mitochondria] + 2 reduced ferredoxin [mitochondria]
   Genes: FDXR

223. 2-Amino-4-Hydroxy-6- (Erythro-1, 2, 3-Trihydroxypropyl) Dihydropteridine Triphosphate Phosphohydrolase (Alkaline Optimum) (No1)
   3 H2O [extracellular] + 6-[(1S,2R)-1,2-dihydroxy-3-triphosphooxypropyl]-7,8-dihydropterin [extracellular] + 2.8607e-07 prot_P05186 [cytosol] → dihydroneopterin [extracellular] + 2 H+ [extracellular] + 3 Pi [extracellular]
   Genes: ALPL

224. 2-Amino-4-Hydroxy-6- (Erythro-1, 2, 3-Trihydroxypropyl) Dihydropteridine Triphosphate Phosphohydrolase (Alkaline Optimum) (reversible) (No1)
   dihydroneopterin [extracellular] + 2 H+ [extracellular] + 3 Pi [extracellular] + 2.8607e-07 prot_P05186 [cytosol] → 3 H2O [extracellular] + 6-[(1S,2R)-1,2-dihydroxy-3-triphosphooxypropyl]-7,8-dihydropterin [extracellular]
   Genes: ALPL

225. 3, 4-Dihydroxymandelaldehyde:NAD+ Oxidoreductase Tyrosine Metabolism (arm)
   H2O + NAD+ + 3,4-dihydroxymandelaldehyde → pmet_r0752  (mitochondria)
   Genes: ALDH3B1 or ALDH3A1 or ALDH3B2 or ALDH1A3

226. 3, 4-Dihydroxymandelaldehyde:NAD+ Oxidoreductase Tyrosine Metabolism (No1)
   6.132e-06 prot_P43353 [cytosol] + pmet_r0752 [mitochondria] → 2 H+ [mitochondria] + NADH [mitochondria] + 3,4-dihydroxymandelate [mitochondria]
   Genes: ALDH3B1

227. 3, 4-Dihydroxymandelaldehyde:NAD+ Oxidoreductase Tyrosine Metabolism (reversible) (arm)
   2 H+ + NADH + 3,4-dihydroxymandelate → pmet_r0752_REV  (mitochondria)
   Genes: ALDH3B1 or ALDH3A1 or ALDH3B2 or ALDH1A3

228. 3, 4-Dihydroxymandelaldehyde:NAD+ Oxidoreductase Tyrosine Metabolism (reversible) (No1)
   5.2411e-06 prot_P43353 [cytosol] + pmet_r0752_REV [mitochondria] → H2O [mitochondria] + NAD+ [mitochondria] + 3,4-dihydroxymandelaldehyde [mitochondria]
   Genes: ALDH3B1

229. 3, 4-Dihydroxymandelaldehyde:NADP+ Oxidoreductase Tyrosine Metabolism (arm)
   H2O + NADP+ + 3,4-dihydroxymandelaldehyde → pmet_r0753  (mitochondria)
   Genes: ALDH3B1 or ALDH3A1 or ALDH3B2 or ALDH1A3

230. 3, 4-Dihydroxymandelaldehyde:NADP+ Oxidoreductase Tyrosine Metabolism (No1)
   7.1592e-06 prot_P43353 [cytosol] + pmet_r0753 [mitochondria] → 2 H+ [mitochondria] + NADPH [mitochondria] + 3,4-dihydroxymandelate [mitochondria]
   Genes: ALDH3B1

231. 3, 4-Dihydroxymandelaldehyde:NADP+ Oxidoreductase Tyrosine Metabolism (No2)
   7.1592e-06 prot_P30838 [cytosol] + pmet_r0753 [mitochondria] → 2 H+ [mitochondria] + NADPH [mitochondria] + 3,4-dihydroxymandelate [mitochondria]
   Genes: ALDH3A1

232. 3, 4-Dihydroxymandelaldehyde:NADP+ Oxidoreductase Tyrosine Metabolism (No3)
   7.1592e-06 prot_P48448 [cytosol] + pmet_r0753 [mitochondria] → 2 H+ [mitochondria] + NADPH [mitochondria] + 3,4-dihydroxymandelate [mitochondria]
   Genes: ALDH3B2

233. 3, 4-Dihydroxymandelaldehyde:NADP+ Oxidoreductase Tyrosine Metabolism (No4)
   7.1592e-06 prot_P47895 [cytosol] + pmet_r0753 [mitochondria] → 2 H+ [mitochondria] + NADPH [mitochondria] + 3,4-dihydroxymandelate [mitochondria]
   Genes: ALDH1A3

234. 3, 4-Dihydroxymandelaldehyde:NAD+ Oxidoreductase Tyrosine Metabolism (reversible) (No2)
   5.2411e-06 prot_P30838 [cytosol] + pmet_r0752_REV [mitochondria] → H2O [mitochondria] + NAD+ [mitochondria] + 3,4-dihydroxymandelaldehyde [mitochondria]
   Genes: ALDH3A1

235. 3, 4-Dihydroxymandelaldehyde:NAD+ Oxidoreductase Tyrosine Metabolism (reversible) (No3)
   5.2411e-06 prot_P48448 [cytosol] + pmet_r0752_REV [mitochondria] → H2O [mitochondria] + NAD+ [mitochondria] + 3,4-dihydroxymandelaldehyde [mitochondria]
   Genes: ALDH3B2

236. 3, 4-Dihydroxymandelaldehyde:NAD+ Oxidoreductase Tyrosine Metabolism (reversible) (No4)
   5.2411e-06 prot_P47895 [cytosol] + pmet_r0752_REV [mitochondria] → H2O [mitochondria] + NAD+ [mitochondria] + 3,4-dihydroxymandelaldehyde [mitochondria]
   Genes: ALDH1A3

237. 3, 4-Dihydroxymandelaldehyde:NAD+ Oxidoreductase Tyrosine Metabolism (No2)
   6.132e-06 prot_P30838 [cytosol] + pmet_r0752 [mitochondria] → 2 H+ [mitochondria] + NADH [mitochondria] + 3,4-dihydroxymandelate [mitochondria]
   Genes: ALDH3A1

238. 3, 4-Dihydroxymandelaldehyde:NAD+ Oxidoreductase Tyrosine Metabolism (No3)
   6.132e-06 prot_P48448 [cytosol] + pmet_r0752 [mitochondria] → 2 H+ [mitochondria] + NADH [mitochondria] + 3,4-dihydroxymandelate [mitochondria]
   Genes: ALDH3B2

239. 3, 4-Dihydroxymandelaldehyde:NAD+ Oxidoreductase Tyrosine Metabolism (No4)
   6.132e-06 prot_P47895 [cytosol] + pmet_r0752 [mitochondria] → 2 H+ [mitochondria] + NADH [mitochondria] + 3,4-dihydroxymandelate [mitochondria]
   Genes: ALDH1A3

240. 3-Methoxy-4-Hydroxyphenylacetaldehyde:NAD+ Oxidoreductase Tyrosine Metabolism (arm)
   H2O + NAD+ + 3-methoxy-4-hydroxyphenylacetaldehyde → pmet_r0754  (mitochondria)
   Genes: ALDH3B1 or ALDH3A1 or ALDH3B2 or ALDH1A3

241. 3-Methoxy-4-Hydroxyphenylacetaldehyde:NAD+ Oxidoreductase Tyrosine Metabolism (No1)
   6.132e-06 prot_P43353 [cytosol] + pmet_r0754 [mitochondria] → 2 H+ [mitochondria] + NADH [mitochondria] + homovanillate [mitochondria]
   Genes: ALDH3B1

242. 3-Methoxy-4-Hydroxyphenylacetaldehyde:NAD+ Oxidoreductase Tyrosine Metabolism (reversible) (arm)
   2 H+ + NADH + homovanillate → pmet_r0754_REV  (mitochondria)
   Genes: ALDH3B1 or ALDH3A1 or ALDH3B2 or ALDH1A3

243. 3-Methoxy-4-Hydroxyphenylacetaldehyde:NAD+ Oxidoreductase Tyrosine Metabolism (reversible) (No1)
   5.2411e-06 prot_P43353 [cytosol] + pmet_r0754_REV [mitochondria] → H2O [mitochondria] + NAD+ [mitochondria] + 3-methoxy-4-hydroxyphenylacetaldehyde [mitochondria]
   Genes: ALDH3B1

244. 3-Methoxy-4-Hydroxyphenylacetaldehyde:NADP+ Oxidoreductase Tyrosine Metabolism (arm)
   H2O + NADP+ + 3-methoxy-4-hydroxyphenylacetaldehyde → pmet_r0755  (mitochondria)
   Genes: ALDH3B1 or ALDH3A1 or ALDH3B2 or ALDH1A3

245. 3-Methoxy-4-Hydroxyphenylacetaldehyde:NADP+ Oxidoreductase Tyrosine Metabolism (No1)
   7.1592e-06 prot_P43353 [cytosol] + pmet_r0755 [mitochondria] → 2 H+ [mitochondria] + NADPH [mitochondria] + homovanillate [mitochondria]
   Genes: ALDH3B1

246. 3-Methoxy-4-Hydroxyphenylacetaldehyde:NADP+ Oxidoreductase Tyrosine Metabolism (No2)
   7.1592e-06 prot_P30838 [cytosol] + pmet_r0755 [mitochondria] → 2 H+ [mitochondria] + NADPH [mitochondria] + homovanillate [mitochondria]
   Genes: ALDH3A1

247. 3-Methoxy-4-Hydroxyphenylacetaldehyde:NADP+ Oxidoreductase Tyrosine Metabolism (No3)
   7.1592e-06 prot_P48448 [cytosol] + pmet_r0755 [mitochondria] → 2 H+ [mitochondria] + NADPH [mitochondria] + homovanillate [mitochondria]
   Genes: ALDH3B2

248. 3-Methoxy-4-Hydroxyphenylacetaldehyde:NADP+ Oxidoreductase Tyrosine Metabolism (No4)
   7.1592e-06 prot_P47895 [cytosol] + pmet_r0755 [mitochondria] → 2 H+ [mitochondria] + NADPH [mitochondria] + homovanillate [mitochondria]
   Genes: ALDH1A3

249. 3-Methoxy-4-Hydroxyphenylacetaldehyde:NAD+ Oxidoreductase Tyrosine Metabolism (reversible) (No2)
   5.2411e-06 prot_P30838 [cytosol] + pmet_r0754_REV [mitochondria] → H2O [mitochondria] + NAD+ [mitochondria] + 3-methoxy-4-hydroxyphenylacetaldehyde [mitochondria]
   Genes: ALDH3A1

250. 3-Methoxy-4-Hydroxyphenylacetaldehyde:NAD+ Oxidoreductase Tyrosine Metabolism (reversible) (No3)
   5.2411e-06 prot_P48448 [cytosol] + pmet_r0754_REV [mitochondria] → H2O [mitochondria] + NAD+ [mitochondria] + 3-methoxy-4-hydroxyphenylacetaldehyde [mitochondria]
   Genes: ALDH3B2

251. 3-Methoxy-4-Hydroxyphenylacetaldehyde:NAD+ Oxidoreductase Tyrosine Metabolism (reversible) (No4)
   5.2411e-06 prot_P47895 [cytosol] + pmet_r0754_REV [mitochondria] → H2O [mitochondria] + NAD+ [mitochondria] + 3-methoxy-4-hydroxyphenylacetaldehyde [mitochondria]
   Genes: ALDH1A3

252. 3-Methoxy-4-Hydroxyphenylacetaldehyde:NAD+ Oxidoreductase Tyrosine Metabolism (No2)
   6.132e-06 prot_P30838 [cytosol] + pmet_r0754 [mitochondria] → 2 H+ [mitochondria] + NADH [mitochondria] + homovanillate [mitochondria]
   Genes: ALDH3A1

253. 3-Methoxy-4-Hydroxyphenylacetaldehyde:NAD+ Oxidoreductase Tyrosine Metabolism (No3)
   6.132e-06 prot_P48448 [cytosol] + pmet_r0754 [mitochondria] → 2 H+ [mitochondria] + NADH [mitochondria] + homovanillate [mitochondria]
   Genes: ALDH3B2

254. 3-Methoxy-4-Hydroxyphenylacetaldehyde:NAD+ Oxidoreductase Tyrosine Metabolism (No4)
   6.132e-06 prot_P47895 [cytosol] + pmet_r0754 [mitochondria] → 2 H+ [mitochondria] + NADH [mitochondria] + homovanillate [mitochondria]
   Genes: ALDH1A3

255. 3-Methoxy-4-Hydroxyphenylglycolaldehyde:NAD+ Oxidoreductase Tyrosine Metabolism (arm)
   H2O + NAD+ + 3-methoxy-4-hydroxyphenylglycolaldehyde → pmet_r0756  (mitochondria)
   Genes: ALDH3B1 or ALDH3A1 or ALDH3B2 or ALDH1A3

256. 3-Methoxy-4-Hydroxyphenylglycolaldehyde:NAD+ Oxidoreductase Tyrosine Metabolism (No1)
   6.132e-06 prot_P43353 [cytosol] + pmet_r0756 [mitochondria] → 2 H+ [mitochondria] + NADH [mitochondria] + vanillylmandelate [mitochondria]
   Genes: ALDH3B1

257. 3-Methoxy-4-Hydroxyphenylglycolaldehyde:NAD+ Oxidoreductase Tyrosine Metabolism (reversible) (arm)
   2 H+ + NADH + vanillylmandelate → pmet_r0756_REV  (mitochondria)
   Genes: ALDH3B1 or ALDH3A1 or ALDH3B2 or ALDH1A3

258. 3-Methoxy-4-Hydroxyphenylglycolaldehyde:NAD+ Oxidoreductase Tyrosine Metabolism (reversible) (No1)
   5.2411e-06 prot_P43353 [cytosol] + pmet_r0756_REV [mitochondria] → H2O [mitochondria] + NAD+ [mitochondria] + 3-methoxy-4-hydroxyphenylglycolaldehyde [mitochondria]
   Genes: ALDH3B1

259. 3-Methoxy-4-Hydroxyphenylglycolaldehyde:NADP+ Oxidoreductase Tyrosine Metabolism (arm)
   H2O + NADP+ + 3-methoxy-4-hydroxyphenylglycolaldehyde → pmet_r0757  (mitochondria)
   Genes: ALDH3B1 or ALDH3A1 or ALDH3B2 or ALDH1A3

260. 3-Methoxy-4-Hydroxyphenylglycolaldehyde:NADP+ Oxidoreductase Tyrosine Metabolism (No1)
   7.1592e-06 prot_P43353 [cytosol] + pmet_r0757 [mitochondria] → 2 H+ [mitochondria] + NADPH [mitochondria] + vanillylmandelate [mitochondria]
   Genes: ALDH3B1

261. 3-Methoxy-4-Hydroxyphenylglycolaldehyde:NADP+ Oxidoreductase Tyrosine Metabolism (No2)
   7.1592e-06 prot_P30838 [cytosol] + pmet_r0757 [mitochondria] → 2 H+ [mitochondria] + NADPH [mitochondria] + vanillylmandelate [mitochondria]
   Genes: ALDH3A1

262. 3-Methoxy-4-Hydroxyphenylglycolaldehyde:NADP+ Oxidoreductase Tyrosine Metabolism (No3)
   7.1592e-06 prot_P48448 [cytosol] + pmet_r0757 [mitochondria] → 2 H+ [mitochondria] + NADPH [mitochondria] + vanillylmandelate [mitochondria]
   Genes: ALDH3B2

263. 3-Methoxy-4-Hydroxyphenylglycolaldehyde:NADP+ Oxidoreductase Tyrosine Metabolism (No4)
   7.1592e-06 prot_P47895 [cytosol] + pmet_r0757 [mitochondria] → 2 H+ [mitochondria] + NADPH [mitochondria] + vanillylmandelate [mitochondria]
   Genes: ALDH1A3

264. 3-Methoxy-4-Hydroxyphenylglycolaldehyde:NAD+ Oxidoreductase Tyrosine Metabolism (reversible) (No2)
   5.2411e-06 prot_P30838 [cytosol] + pmet_r0756_REV [mitochondria] → H2O [mitochondria] + NAD+ [mitochondria] + 3-methoxy-4-hydroxyphenylglycolaldehyde [mitochondria]
   Genes: ALDH3A1

265. 3-Methoxy-4-Hydroxyphenylglycolaldehyde:NAD+ Oxidoreductase Tyrosine Metabolism (reversible) (No3)
   5.2411e-06 prot_P48448 [cytosol] + pmet_r0756_REV [mitochondria] → H2O [mitochondria] + NAD+ [mitochondria] + 3-methoxy-4-hydroxyphenylglycolaldehyde [mitochondria]
   Genes: ALDH3B2

266. 3-Methoxy-4-Hydroxyphenylglycolaldehyde:NAD+ Oxidoreductase Tyrosine Metabolism (reversible) (No4)
   5.2411e-06 prot_P47895 [cytosol] + pmet_r0756_REV [mitochondria] → H2O [mitochondria] + NAD+ [mitochondria] + 3-methoxy-4-hydroxyphenylglycolaldehyde [mitochondria]
   Genes: ALDH1A3

267. 3-Methoxy-4-Hydroxyphenylglycolaldehyde:NAD+ Oxidoreductase Tyrosine Metabolism (No2)
   6.132e-06 prot_P30838 [cytosol] + pmet_r0756 [mitochondria] → 2 H+ [mitochondria] + NADH [mitochondria] + vanillylmandelate [mitochondria]
   Genes: ALDH3A1

268. 3-Methoxy-4-Hydroxyphenylglycolaldehyde:NAD+ Oxidoreductase Tyrosine Metabolism (No3)
   6.132e-06 prot_P48448 [cytosol] + pmet_r0756 [mitochondria] → 2 H+ [mitochondria] + NADH [mitochondria] + vanillylmandelate [mitochondria]
   Genes: ALDH3B2

269. 3-Methoxy-4-Hydroxyphenylglycolaldehyde:NAD+ Oxidoreductase Tyrosine Metabolism (No4)
   6.132e-06 prot_P47895 [cytosol] + pmet_r0756 [mitochondria] → 2 H+ [mitochondria] + NADH [mitochondria] + vanillylmandelate [mitochondria]
   Genes: ALDH1A3

270. Uroporphyrinogen I Carboxy-Lyase (No1)
   4 H+ [extracellular] + uroporphyrinogen I [extracellular] + 0.00087627 prot_P06132 [cytosol] → 4 CO2 [extracellular] + coproporphyrinogen I [extracellular]
   Genes: UROD

271. Uroporphyrinogen I Carboxy-Lyase (reversible) (No1)
   4 CO2 [extracellular] + coproporphyrinogen I [extracellular] + 0.00087627 prot_P06132 [cytosol] → 4 H+ [extracellular] + uroporphyrinogen I [extracellular]
   Genes: UROD

272. 2-Deoxyuridine 5-Diphosphate:Oxidized-Thioredoxin 2-Oxidoreductase (arm)
   dADP + H2O + oxidized thioredoxin → pmet_r1431  (mitochondria)
   Genes: (RRM2B and TXN2 and RRM1 and RRM2) or (RRM2B and TXN and RRM1 and RRM2)

273. 2-Deoxyuridine 5-Diphosphate:Oxidized-Thioredoxin 2-Oxidoreductase (No1)
   0.00095785 prot_P23921 [cytosol] + 0.00095785 prot_P31350 [cytosol] + 0.00095785 prot_Q7LG56 [cytosol] + 0.00095785 prot_Q99757 [cytosol] + pmet_r1431 [mitochondria] → ADP [mitochondria] + thioredoxin [mitochondria]
   Genes: RRM2B and TXN2 and RRM1 and RRM2

274. NADPH:Oxidized-Thioredoxin Oxidoreductase (arm)
   NADP+ + thioredoxin → pmet_r1433  (mitochondria)
   Genes: TXNRD2 or TXNRD1

275. NADPH:Oxidized-Thioredoxin Oxidoreductase (No1)
   5.9647e-06 prot_Q9NNW7 [cytosol] + pmet_r1433 [mitochondria] → H+ [mitochondria] + NADPH [mitochondria] + oxidized thioredoxin [mitochondria]
   Genes: TXNRD2

276. 2-Deoxyuridine 5-Diphosphate:Oxidized-Thioredoxin 2-Oxidoreductase (arm)
   dGDP + H2O + oxidized thioredoxin → pmet_r1432  (mitochondria)
   Genes: (RRM2B and TXN2 and RRM1 and RRM2) or (RRM2B and TXN and RRM1 and RRM2)

277. 2-Deoxyuridine 5-Diphosphate:Oxidized-Thioredoxin 2-Oxidoreductase (No1)
   0.00095785 prot_P23921 [cytosol] + 0.00095785 prot_P31350 [cytosol] + 0.00095785 prot_Q7LG56 [cytosol] + 0.00095785 prot_Q99757 [cytosol] + pmet_r1432 [mitochondria] → GDP [mitochondria] + thioredoxin [mitochondria]
   Genes: RRM2B and TXN2 and RRM1 and RRM2

278. 2-Deoxyuridine 5-Diphosphate:Oxidized-Thioredoxin 2-Oxidoreductase (No2)
   0.00095785 prot_P23921 [cytosol] + 0.00095785 prot_P31350 [cytosol] + 0.00095785 prot_Q7LG56 [cytosol] + 0.00095785 prot_P10599 [cytosol] + pmet_r1432 [mitochondria] → GDP [mitochondria] + thioredoxin [mitochondria]
   Genes: RRM2B and TXN and RRM1 and RRM2

279. NADPH:Oxidized-Thioredoxin Oxidoreductase (No2)
   5.9647e-06 prot_Q16881 [cytosol] + pmet_r1433 [mitochondria] → H+ [mitochondria] + NADPH [mitochondria] + oxidized thioredoxin [mitochondria]
   Genes: TXNRD1

280. 2-Deoxyuridine 5-Diphosphate:Oxidized-Thioredoxin 2-Oxidoreductase (No2)
   0.00095785 prot_P23921 [cytosol] + 0.00095785 prot_P31350 [cytosol] + 0.00095785 prot_Q7LG56 [cytosol] + 0.00095785 prot_P10599 [cytosol] + pmet_r1431 [mitochondria] → ADP [mitochondria] + thioredoxin [mitochondria]
   Genes: RRM2B and TXN and RRM1 and RRM2

281. Dihydrolipoyl Dehydrogenase (No1)
   H+ [extracellular] + H2O2 [extracellular] + thiocyanate [extracellular] + 2.0425e-05 prot_P22079 [cytosol] → H2O [extracellular] + hypothiocyanite [extracellular]
   Genes: LPO

282. Dihydrolipoyl Dehydrogenase (reversible) (No1)
   H2O [extracellular] + hypothiocyanite [extracellular] + 2.0425e-05 prot_P22079 [cytosol] → H+ [extracellular] + H2O2 [extracellular] + thiocyanate [extracellular]
   Genes: LPO

283. Dihydrolipoyl Dehydrogenase (arm)
   H+ + H2O2 + thiocyanate → pmet_RE0702L  (lysosome)
   Genes: MPO or PRDX6

284. Dihydrolipoyl Dehydrogenase (No1)
   8.6806e-07 prot_P05164 [cytosol] + pmet_RE0702L [lysosome] → H2O [lysosome] + hypothiocyanite [lysosome]
   Genes: MPO

285. Dihydrolipoyl Dehydrogenase (reversible) (arm)
   H2O + hypothiocyanite → pmet_RE0702L_REV  (lysosome)
   Genes: MPO or PRDX6

286. Dihydrolipoyl Dehydrogenase (reversible) (No1)
   8.6806e-07 prot_P05164 [cytosol] + pmet_RE0702L_REV [lysosome] → H+ [lysosome] + H2O2 [lysosome] + thiocyanate [lysosome]
   Genes: MPO

287. Dihydrolipoyl Dehydrogenase (reversible) (No2)
   6.4152e-06 prot_P30041 [cytosol] + pmet_RE0702L_REV [lysosome] → H+ [lysosome] + H2O2 [lysosome] + thiocyanate [lysosome]
   Genes: PRDX6

288. Dihydrolipoyl Dehydrogenase (No2)
   6.4152e-06 prot_P30041 [cytosol] + pmet_RE0702L [lysosome] → H2O [lysosome] + hypothiocyanite [lysosome]
   Genes: PRDX6

289. Dihydrolipoyl Dehydrogenase (arm)
   H+ + H2O2 + thiocyanate → pmet_RE0702M  (mitochondria)
   Genes: BCKDHB or DLD or BCKDHA

290. Dihydrolipoyl Dehydrogenase (No1)
   2.9551e-05 prot_P21953 [cytosol] + pmet_RE0702M [mitochondria] → H2O [mitochondria] + hypothiocyanite [mitochondria]
   Genes: BCKDHB

291. Dihydrolipoyl Dehydrogenase (reversible) (arm)
   H2O + hypothiocyanite → pmet_RE0702M_REV  (mitochondria)
   Genes: BCKDHB or DLD or BCKDHA

292. Dihydrolipoyl Dehydrogenase (reversible) (No1)
   2.9551e-05 prot_P21953 [cytosol] + pmet_RE0702M_REV [mitochondria] → H+ [mitochondria] + H2O2 [mitochondria] + thiocyanate [mitochondria]
   Genes: BCKDHB

293. Dihydrolipoyl Dehydrogenase (reversible) (No2)
   3.0899e-07 prot_P09622 [cytosol] + pmet_RE0702M_REV [mitochondria] → H+ [mitochondria] + H2O2 [mitochondria] + thiocyanate [mitochondria]
   Genes: DLD

294. Dihydrolipoyl Dehydrogenase (reversible) (No3)
   2.9551e-05 prot_P12694 [cytosol] + pmet_RE0702M_REV [mitochondria] → H+ [mitochondria] + H2O2 [mitochondria] + thiocyanate [mitochondria]
   Genes: BCKDHA

295. Dihydrolipoyl Dehydrogenase (No2)
   3.0899e-07 prot_P09622 [cytosol] + pmet_RE0702M [mitochondria] → H2O [mitochondria] + hypothiocyanite [mitochondria]
   Genes: DLD

296. Dihydrolipoyl Dehydrogenase (No3)
   2.9551e-05 prot_P12694 [cytosol] + pmet_RE0702M [mitochondria] → H2O [mitochondria] + hypothiocyanite [mitochondria]
   Genes: BCKDHA

297. Dihydrolipoyl Dehydrogenase (No1)
   H+ [nucleus] + H2O2 [nucleus] + thiocyanate [nucleus] + 8.6806e-07 prot_P05164 [cytosol] → H2O [nucleus] + hypothiocyanite [nucleus]
   Genes: MPO

298. Dihydrolipoyl Dehydrogenase (reversible) (No1)
   H2O [nucleus] + hypothiocyanite [nucleus] + 8.6806e-07 prot_P05164 [cytosol] → H+ [nucleus] + H2O2 [nucleus] + thiocyanate [nucleus]
   Genes: MPO

299. RE0936E (No1)
   H2O [extracellular] + beta-casomorphin [extracellular] + 4.0611e-08 prot_Q9BYF1 [cytosol] → isoleucine [extracellular] + beta-casomorphin (1-6) [extracellular]
   Genes: ACE2

300. RE0936E (reversible) (No1)
   isoleucine [extracellular] + beta-casomorphin (1-6) [extracellular] + 4.0611e-08 prot_Q9BYF1 [cytosol] → H2O [extracellular] + beta-casomorphin [extracellular]
   Genes: ACE2

301. RE0937E (reversible) (No1)
   isoleucine [extracellular] + neocasomorphin (1-5) [extracellular] + 4.0611e-08 prot_Q9BYF1 [cytosol] → H2O [extracellular] + neocasomorphin [extracellular]
   Genes: ACE2

302. RE0937E (No1)
   H2O [extracellular] + neocasomorphin [extracellular] + 4.0611e-08 prot_Q9BYF1 [cytosol] → isoleucine [extracellular] + neocasomorphin (1-5) [extracellular]
   Genes: ACE2

303. RE0938E (No1)
   H2O [extracellular] + apelin-13 [extracellular] + 4.0611e-08 prot_Q9BYF1 [cytosol] → phenylalanine [extracellular] + apelin-(1-12) [extracellular]
   Genes: ACE2

304. RE0938E (reversible) (No1)
   phenylalanine [extracellular] + apelin-(1-12) [extracellular] + 4.0611e-08 prot_Q9BYF1 [cytosol] → H2O [extracellular] + apelin-13 [extracellular]
   Genes: ACE2

305. Chymase (reversible) (No1)
   leucine [extracellular] + phenylalanine [extracellular] + kinetensin 1-7 [extracellular] + 5.787e-07 prot_P23946 [cytosol] → 2 H2O [extracellular] + kinetensin [extracellular]
   Genes: CMA1

306. Chymase (No1)
   2 H2O [extracellular] + kinetensin [extracellular] + 5.787e-07 prot_P23946 [cytosol] → leucine [extracellular] + phenylalanine [extracellular] + kinetensin 1-7 [extracellular]
   Genes: CMA1

307. Carboxypeptidase A (reversible) (arm)
   leucine + kinetensin 1-8 → pmet_RE2270E_REV  (extracellular)
   Genes: CPA1 or CPA2 or CPA5 or CPA6

308. Carboxypeptidase A (reversible) (No1)
   3.6216e-07 prot_P15085 [cytosol] + pmet_RE2270E_REV [extracellular] → H2O [extracellular] + kinetensin [extracellular]
   Genes: CPA1

309. Carboxypeptidase A (arm)
   H2O + kinetensin → pmet_RE2270E  (extracellular)
   Genes: CPA1 or CPA2 or CPA5 or CPA6

310. Carboxypeptidase A (No1)
   3.6216e-07 prot_P15085 [cytosol] + pmet_RE2270E [extracellular] → leucine [extracellular] + kinetensin 1-8 [extracellular]
   Genes: CPA1

311. Carboxypeptidase A (reversible) (arm)
   leucine + neuromedin N(1-4) → pmet_RE2273E_REV  (extracellular)
   Genes: CPA1 or CPA2 or CPA5 or CPA6

312. Carboxypeptidase A (reversible) (No1)
   3.6216e-07 prot_P15085 [cytosol] + pmet_RE2273E_REV [extracellular] → H2O [extracellular] + neuromedin N [extracellular]
   Genes: CPA1

313. Carboxypeptidase A (arm)
   H2O + neuromedin N → pmet_RE2273E  (extracellular)
   Genes: CPA1 or CPA2 or CPA5 or CPA6

314. Carboxypeptidase A (No1)
   3.6216e-07 prot_P15085 [cytosol] + pmet_RE2273E [extracellular] → leucine [extracellular] + neuromedin N(1-4) [extracellular]
   Genes: CPA1

315. Carboxypeptidase A (No2)
   3.0762e-06 prot_P48052 [cytosol] + pmet_RE2273E [extracellular] → leucine [extracellular] + neuromedin N(1-4) [extracellular]
   Genes: CPA2

316. Carboxypeptidase A (No3)
   4.0611e-08 prot_Q8WXQ8 [cytosol] + pmet_RE2273E [extracellular] → leucine [extracellular] + neuromedin N(1-4) [extracellular]
   Genes: CPA5

317. Carboxypeptidase A (No4)
   4.0611e-08 prot_Q8N4T0 [cytosol] + pmet_RE2273E [extracellular] → leucine [extracellular] + neuromedin N(1-4) [extracellular]
   Genes: CPA6

318. Carboxypeptidase A (reversible) (No2)
   3.0762e-06 prot_P48052 [cytosol] + pmet_RE2273E_REV [extracellular] → H2O [extracellular] + neuromedin N [extracellular]
   Genes: CPA2

319. Carboxypeptidase A (reversible) (No3)
   4.0611e-08 prot_Q8WXQ8 [cytosol] + pmet_RE2273E_REV [extracellular] → H2O [extracellular] + neuromedin N [extracellular]
   Genes: CPA5

320. Carboxypeptidase A (reversible) (No4)
   4.0611e-08 prot_Q8N4T0 [cytosol] + pmet_RE2273E_REV [extracellular] → H2O [extracellular] + neuromedin N [extracellular]
   Genes: CPA6

321. Carboxypeptidase A (No2)
   3.0762e-06 prot_P48052 [cytosol] + pmet_RE2270E [extracellular] → leucine [extracellular] + kinetensin 1-8 [extracellular]
   Genes: CPA2

322. Carboxypeptidase A (No3)
   4.0611e-08 prot_Q8WXQ8 [cytosol] + pmet_RE2270E [extracellular] → leucine [extracellular] + kinetensin 1-8 [extracellular]
   Genes: CPA5

323. Carboxypeptidase A (No4)
   4.0611e-08 prot_Q8N4T0 [cytosol] + pmet_RE2270E [extracellular] → leucine [extracellular] + kinetensin 1-8 [extracellular]
   Genes: CPA6

324. Carboxypeptidase A (reversible) (No2)
   3.0762e-06 prot_P48052 [cytosol] + pmet_RE2270E_REV [extracellular] → H2O [extracellular] + kinetensin [extracellular]
   Genes: CPA2

325. Carboxypeptidase A (reversible) (No3)
   4.0611e-08 prot_Q8WXQ8 [cytosol] + pmet_RE2270E_REV [extracellular] → H2O [extracellular] + kinetensin [extracellular]
   Genes: CPA5

326. Carboxypeptidase A (reversible) (No4)
   4.0611e-08 prot_Q8N4T0 [cytosol] + pmet_RE2270E_REV [extracellular] → H2O [extracellular] + kinetensin [extracellular]
   Genes: CPA6

327. Neurolysin (No1)
   H2O [mitochondria] + neurotensin [mitochondria] + 5.5556e-05 prot_Q9BYT8 [cytosol] → neurotensin 1-10 [mitochondria] + neurotensin 11-13 [mitochondria]
   Genes: NLN

328. Neurolysin (reversible) (No1)
   neurotensin 1-10 [mitochondria] + neurotensin 11-13 [mitochondria] + 2.3343e-05 prot_Q9BYT8 [cytosol] → H2O [mitochondria] + neurotensin [mitochondria]
   Genes: NLN

329. 2',3'-Cyclic-Nucleotide 3'-Phosphodiesterase (No1)
   H2O [extracellular] + 2,3-cyclic-UMP [extracellular] + 1.6437e-07 prot_P09543 [cytosol] → H+ [extracellular] + 3-UMP [extracellular]
   Genes: CNP

330. 2',3'-Cyclic-Nucleotide 3'-Phosphodiesterase (reversible) (No1)
   H+ [extracellular] + 3-UMP [extracellular] + 1.6437e-07 prot_P09543 [cytosol] → H2O [extracellular] + 2,3-cyclic-UMP [extracellular]
   Genes: CNP

331. Tripeptidyl-Peptidase I (No1)
   H2O [lysosome] + neuromedin B [lysosome] + 6.6677e-06 prot_O14773 [cytosol] → neuromedin B(1-3) [lysosome] + neuromedin B(4-10) [lysosome]
   Genes: TPP1

332. Tripeptidyl-Peptidase I (reversible) (No1)
   neuromedin B(1-3) [lysosome] + neuromedin B(4-10) [lysosome] + 6.6677e-06 prot_O14773 [cytosol] → H2O [lysosome] + neuromedin B [lysosome]
   Genes: TPP1

333. Peptidyl-Dipeptidase A (arm)
   H2O + N-acetyl-seryl-aspartyl-lysyl-proline → pmet_RE2445E  (extracellular)
   Genes: ACE2 or ACE

334. Peptidyl-Dipeptidase A (No1)
   4.0611e-08 prot_Q9BYF1 [cytosol] + pmet_RE2445E [extracellular] → N-acetyl-seryl-aspartate [extracellular] + lysyl-proline [extracellular]
   Genes: ACE2

335. Peptidyl-Dipeptidase A (reversible) (arm)
   N-acetyl-seryl-aspartate + lysyl-proline → pmet_RE2445E_REV  (extracellular)
   Genes: ACE2 or ACE

336. Peptidyl-Dipeptidase A (reversible) (No1)
   4.0611e-08 prot_Q9BYF1 [cytosol] + pmet_RE2445E_REV [extracellular] → H2O [extracellular] + N-acetyl-seryl-aspartyl-lysyl-proline [extracellular]
   Genes: ACE2

337. Peptidyl-Dipeptidase A (reversible) (No2)
   7.0146e-10 prot_P12821 [cytosol] + pmet_RE2445E_REV [extracellular] → H2O [extracellular] + N-acetyl-seryl-aspartyl-lysyl-proline [extracellular]
   Genes: ACE

338. Peptidyl-Dipeptidase A (No2)
   7.0146e-10 prot_P12821 [cytosol] + pmet_RE2445E [extracellular] → N-acetyl-seryl-aspartate [extracellular] + lysyl-proline [extracellular]
   Genes: ACE

339. Peroxidase (No1)
   chloride [extracellular] + H+ [extracellular] + H2O2 [extracellular] + 2.0425e-05 prot_P22079 [cytosol] → H2O [extracellular] + hypochlorite [extracellular]
   Genes: LPO

340. Peroxidase (No1)
   H+ [extracellular] + nitrite [extracellular] + hypochlorite [extracellular] + 2.0425e-05 prot_P22079 [cytosol] → H2O [extracellular] + nitryl-chloride [extracellular]
   Genes: LPO

341. Peroxidase (reversible) (No1)
   H2O [extracellular] + nitryl-chloride [extracellular] + 2.0425e-05 prot_P22079 [cytosol] → H+ [extracellular] + nitrite [extracellular] + hypochlorite [extracellular]
   Genes: LPO

342. Peroxidase (reversible) (No1)
   H2O [extracellular] + hypochlorite [extracellular] + 2.0425e-05 prot_P22079 [cytosol] → chloride [extracellular] + H+ [extracellular] + H2O2 [extracellular]
   Genes: LPO

343. Peroxidase (arm)
   H+ + H2O2 + chloride → pmet_RE2513L  (lysosome)
   Genes: MPO or PRDX6

344. Peroxidase (No1)
   8.6806e-07 prot_P05164 [cytosol] + pmet_RE2513L [lysosome] → H2O [lysosome] + hypochlorite [lysosome]
   Genes: MPO

345. Peroxidase (arm)
   H+ + hypochlorite + nitrite → pmet_RE2514L  (lysosome)
   Genes: MPO or PRDX6

346. Peroxidase (No1)
   0.00039683 prot_P05164 [cytosol] + pmet_RE2514L [lysosome] → H2O [lysosome] + nitryl-chloride [lysosome]
   Genes: MPO

347. Peroxidase (reversible) (arm)
   H2O + nitryl-chloride → pmet_RE2514L_REV  (lysosome)
   Genes: MPO or PRDX6

348. Peroxidase (reversible) (No1)
   8.6806e-07 prot_P05164 [cytosol] + pmet_RE2514L_REV [lysosome] → H+ [lysosome] + hypochlorite [lysosome] + nitrite [lysosome]
   Genes: MPO

349. Peroxidase (reversible) (arm)
   H2O + hypochlorite → pmet_RE2513L_REV  (lysosome)
   Genes: MPO or PRDX6

350. Peroxidase (reversible) (No1)
   8.6806e-07 prot_P05164 [cytosol] + pmet_RE2513L_REV [lysosome] → H+ [lysosome] + H2O2 [lysosome] + chloride [lysosome]
   Genes: MPO

351. Peroxidase (reversible) (No2)
   6.4152e-06 prot_P30041 [cytosol] + pmet_RE2513L_REV [lysosome] → H+ [lysosome] + H2O2 [lysosome] + chloride [lysosome]
   Genes: PRDX6

352. Peroxidase (reversible) (No2)
   6.4152e-06 prot_P30041 [cytosol] + pmet_RE2514L_REV [lysosome] → H+ [lysosome] + hypochlorite [lysosome] + nitrite [lysosome]
   Genes: PRDX6

353. Peroxidase (No2)
   6.4152e-06 prot_P30041 [cytosol] + pmet_RE2514L [lysosome] → H2O [lysosome] + nitryl-chloride [lysosome]
   Genes: PRDX6

354. Peroxidase (No2)
   6.4152e-06 prot_P30041 [cytosol] + pmet_RE2513L [lysosome] → H2O [lysosome] + hypochlorite [lysosome]
   Genes: PRDX6

355. Peroxidase (No1)
   H+ [nucleus] + H2O2 [nucleus] + chloride [nucleus] + 8.6806e-07 prot_P05164 [cytosol] → H2O [nucleus] + hypochlorite [nucleus]
   Genes: MPO

356. Peroxidase (No1)
   H+ [nucleus] + hypochlorite [nucleus] + nitrite [nucleus] + 0.00039683 prot_P05164 [cytosol] → H2O [nucleus] + nitryl-chloride [nucleus]
   Genes: MPO

357. Peroxidase (reversible) (No1)
   H2O [nucleus] + nitryl-chloride [nucleus] + 8.6806e-07 prot_P05164 [cytosol] → H+ [nucleus] + hypochlorite [nucleus] + nitrite [nucleus]
   Genes: MPO

358. Peroxidase (reversible) (No1)
   H2O [nucleus] + hypochlorite [nucleus] + 8.6806e-07 prot_P05164 [cytosol] → H+ [nucleus] + H2O2 [nucleus] + chloride [nucleus]
   Genes: MPO

359. Beta-Glucuronidase (No1)
   H2O [extracellular] + gamma-CEHC-glucuronide [extracellular] + 1.0064e-06 prot_Q9UEF7 [cytosol] → H+ [extracellular] + glucuronate [extracellular] + gamma-carboxyethyl-hydroxychroman [extracellular]
   Genes: KL

360. Beta-Glucuronidase (reversible) (No1)
   H+ [extracellular] + glucuronate [extracellular] + gamma-carboxyethyl-hydroxychroman [extracellular] + 1.0064e-06 prot_Q9UEF7 [cytosol] → H2O [extracellular] + gamma-CEHC-glucuronide [extracellular]
   Genes: KL

361. Beta-Glucuronidase (reversible) (No1)
   H+ [extracellular] + glucuronate [extracellular] + 3-carboxy-alpha-chromanol [extracellular] + 1.0064e-06 prot_Q9UEF7 [cytosol] → H2O [extracellular] + alpha-CEHC-glucuronide [extracellular]
   Genes: KL

362. Beta-Glucuronidase (No1)
   H2O [extracellular] + alpha-CEHC-glucuronide [extracellular] + 1.0064e-06 prot_Q9UEF7 [cytosol] → H+ [extracellular] + glucuronate [extracellular] + 3-carboxy-alpha-chromanol [extracellular]
   Genes: KL

363. Beta-Glucuronidase (No1)
   H2O [lysosome] + gamma-CEHC-glucuronide [lysosome] + 1.0064e-06 prot_P08236 [cytosol] → glucuronate [lysosome] + H+ [lysosome] + gamma-carboxyethyl-hydroxychroman [lysosome]
   Genes: GUSB

364. Beta-Glucuronidase (reversible) (No1)
   glucuronate [lysosome] + H+ [lysosome] + gamma-carboxyethyl-hydroxychroman [lysosome] + 1.0064e-06 prot_P08236 [cytosol] → H2O [lysosome] + gamma-CEHC-glucuronide [lysosome]
   Genes: GUSB

365. Beta-Glucuronidase (reversible) (No1)
   glucuronate [lysosome] + H+ [lysosome] + 3-carboxy-alpha-chromanol [lysosome] + 1.0064e-06 prot_P08236 [cytosol] → H2O [lysosome] + alpha-CEHC-glucuronide [lysosome]
   Genes: GUSB

366. Beta-Glucuronidase (No1)
   H2O [lysosome] + alpha-CEHC-glucuronide [lysosome] + 1.0064e-06 prot_P08236 [cytosol] → glucuronate [lysosome] + H+ [lysosome] + 3-carboxy-alpha-chromanol [lysosome]
   Genes: GUSB

Boundary reactions, extracellular, leaves the system: PI pool; 12(S)-HHT; 5-S-glutathionyl-L-dopa; 5-S-Cysteinylglycine Dopa; 5-S-cysteinyldopa; Galactosyl Glucosyl Ceramide; GA1; GM1alpha; GM2alpha; Ganglioside Gm1; GM1b; GD1b; GT1b; NADH.

Boundary reactions, extracellular, enters the system: PI pool; 12(S)-HHT; 5-S-glutathionyl-L-dopa; 5-S-Cysteinylglycine Dopa; 5-S-cysteinyldopa; Galactosyl Glucosyl Ceramide; GA1; GM1alpha; GM2alpha; Ganglioside Gm1; GM1b; GD1b; GT1b; NADH.

Subsystem: Miscellaneous